L-proline biosynthesis in Colletotrichum gloeosporioides

Class: Amino-acid biosynthesis. Proteins placed by automatic annotation (unreviewed entries).

Sub-pathway: L-glutamate 5-semialdehyde from L-glutamate
Step 2 of 2: glutamate-5-semialdehyde dehydrogenase (EC 1.2.1.41). Genes: GCG54_00011419 (A0A8H4FNY7)
  L-glutamate 5-semialdehyde + phosphate + NADP(+) = L-glutamyl 5-phosphate + NADPH + H(+) [RHEA:19541]

Sub-pathway: L-glutamate 5-semialdehyde from L-ornithine
Step 1 of 1: ornithine aminotransferase (EC 2.6.1.13). Genes: GCG54_00015560 (A0A8H4CPX5), GCG54_00011051 (A0A8H4CRU3), GCG54_00005926 (A0A8H4FL67)
  a 2-oxocarboxylate + L-ornithine = L-glutamate 5-semialdehyde + an L-alpha-amino acid [RHEA:13877]

Sub-pathway: L-proline from L-glutamate 5-semialdehyde
Step 1 of 1: pyrroline-5-carboxylate reductase (EC 1.5.1.2). Genes: GCG54_00009585 (A0A8H4C6H1), GCG54_00006611 (A0A8H4CV57)
  L-proline + NADP(+) = (S)-1-pyrroline-5-carboxylate + NADPH + 2 H(+) [RHEA:14109]
